Glycine biosynthesis in Pseudoalteromonas phenolica

Class: Amino-acid biosynthesis. Proteins placed by automatic annotation (unreviewed entries).

Sub-pathway: glycine from L-serine
Step 1 of 1: glycine hydroxymethyltransferase (EC 2.1.2.1). Genes: glyA (PP2015_2687, A0A0S2K4F8)
  (6R)-5,10-methylene-5,6,7,8-tetrahydrofolate + glycine + H2O = (6S)-5,6,7,8-tetrahydrofolate + L-serine [RHEA:15481]
